# External stimuli response > symbiont > symbiosis signalling pathway > LysM receptor kinase (NFR1/LYK3)

Organism: Zoysia japonica ssp. nagirizaki
Source: MapMan bin assignment (PLAZA 5.0)

Genes assigned to this bin (1):
- Zjn_sc00069.1.g01230.1.am.mk

Identifier: 26.10.1.1
Parent bin: External stimuli response > symbiont > symbiosis signalling pathway
